Organism: Rattus norvegicus (translated from human by orthology)
Evidence: text mining, prediction, high-throughput screens or automatic expansion of pathway diagrams; not curated as such by hand

Text-mined or predicted regulation:
- A0A8I6GCP2 acts on [this gene product] [NetworKIN; PMID 17570479]
- Transcription factors without a cited paper, each regulates transcription of [this gene product]: A0A0A0MY02, A0A0G2K7Q3, A0A8I5ZJF5, A0A8I6AMA1, A0A8I6GBK7, A6HTZ6, A6I0N3, A6IHA5, A6JIQ4, A6K4S7, Adnp, Bcl11a, Bhlhe40, Brf2, Cebpd, Creb1, Cux1, E2f6, Etv4, Fli1, Hbp1, Irf2, Kdm5b, Klf1, Maz, Mitf, Myc, Mynn, Neurod1, Nr2f1, Nr2f2, Pax5, Rara, Rxra, Smad5, Snai2, Tcf12, Tcf3, Tcf7, Thap1, Yy1, Zeb1, Zfp1007l1, Zfp273l-ps1, Zhx2, Zkscan1, Znf740 [ReMap, DoRothEA confidence D]; A0A8I5ZMQ8, A6KC47, E2f4, Esr1, Fos, Foxa1, Gata2, Gata3, Hnf4a, Prdm14, Tal1, Tfap2c [PAZAR, DoRothEA confidence D]; Egr1, Ets1 [PAZAR, ReMap, DoRothEA confidence B]; Mxi1, Sp1 [JASPAR, ReMap, DoRothEA confidence C]; Spi1 [ARACNe-GTEx, PAZAR, DoRothEA confidence D]; Zbtb7a [ENCODE-proximal, ReMap, DoRothEA confidence D]

Target: Arid3a
Identifier: A0A1W2Q6P0